Hydrolases: acting on peptide bonds (peptidases) (EC 3.4) in the metabolic network seed_Seed224326_1 of Borreliella burgdorferi (strain ATCC 35210 / DSM 4680 / CIP 102532 / B31) (Borrelia burgdorferi)

- RXN0-6974.c (rxn12635): glycyl-L-methionine + H2O <=> glycine + L-methionine [cytoplasm]. Genes: peg.992 or peg.489. EC 3.4.13.18
- RXN0-6976.c (rxn12639): L-alanine + L-glutamine <=> L-alanyl-L-glutamine + H2O [cytoplasm]. Genes: peg.992 or peg.489. EC 3.4.13.18
- RXN0-6977.c (rxn12641): L-alanine + glycine <=> L-alanylglycine + H2O [cytoplasm]. Genes: peg.992 or peg.489. EC 3.4.11.1, 3.4.11.2, 3.4.13.18, 3.4.13.19
- RXN0-6978.c (rxn12642): L-alanine + L-histidine <=> L-alanyl-L-histidine + H2O [cytoplasm]. Genes: peg.992 or peg.489. EC 3.4.13.18
- RXN0-6983.c (rxn12646): glycyl-L-glutamine + H2O <=> glycine + L-glutamine [cytoplasm]. Genes: peg.992 or peg.489. EC 3.4.13.18
- Gly-Cys aminopeptidase (rxn12844): glycine + L-cysteine <=> Gly-Cys + H2O [cytoplasm]. Genes: peg.992 or peg.489. EC 3.4.11.2
- Gly-Try aminopeptidase (rxn12847): L-tyrosine + glycine <=> Gly-Tyr + H2O [cytoplasm]. Genes: peg.992 or peg.489. EC 3.4.11.2
- Gly-Phe aminopeptidase (rxn12846): glycine + L-phenylalanine <=> Gly-Phe + H2O [cytoplasm]. Genes: peg.992 or peg.489. EC 3.4.11.2
- RXN0-6975.c (rxn12633): L-alanine + L-aspartate <=> L-alanyl-L-aspartate + H2O [cytoplasm]. Genes: peg.992 or peg.489. EC 3.4.13.18
- RXN0-6979.c (rxn12643): L-alanine + L-leucine <=> L-alanyl-L-leucine + H2O [cytoplasm]. Genes: peg.992 or peg.489. EC 3.4.13.18
- RXN0-6987.c (rxn12637): L-aspartate + glycine <=> glycyl-L-aspartate + H2O [cytoplasm]. Genes: peg.992 or peg.489. EC 3.4.13.18
- Gly-Leu aminopeptidase (rxn12845): L-leucine + glycine <=> glycyl-L-leucine + H2O [cytoplasm]. Genes: peg.992 or peg.489. EC 3.4.11.2
- L-cysteinylglycine dipeptidase (rxn00650): L-cysteinylglycine + H2O <=> glycine + L-cysteine [cytoplasm]. Genes: peg.992 or peg.489. EC 3.4.11.1, 3.4.11.2, 3.4.11.23, 3.4.13.18
